Aminobenzoate degradation - Erythrobacter aureus
KEGG pathway err00627
Organism: Erythrobacter aureus (Prokaryotes > Bacteria > Alphaproteobacteria > Erythrobacter)
Derived from the reference map by orthology, which does not show that the pathway is active here.
Only part of this genome's gene assignments is listed here.
Class: Metabolism > Xenobiotics biodegradation and metabolism

Reactions:
- Hydroxylaminobenzene => 2-Aminophenol. 2-Aminophenol <=> Hydroxylaminobenzene (R05383, EC 5.4.4.1). Catalysed by (hydroxyamino)benzene mutase: DVR09_08265.
- Crotonoyl-CoA => (S)-3-Hydroxybutanoyl-CoA. (S)-3-Hydroxybutanoyl-CoA <=> Crotonoyl-CoA + H2O (R03026, EC 4.2.1.17). Catalysed by enoyl-CoA hydratase: DVR09_04765.
- Benzamide => Benzoate. Benzamide + H2O <=> Benzoate + Ammonia (R05590, EC 3.5.1.4). Catalysed by amidase: DVR09_05705, DVR09_11730.
